Organism: Teratosphaeria nubilosa. Proteins placed by automatic annotation (unreviewed entries).

Member: sulfate adenylyltransferase (EC 2.7.7.4); adenylyl-sulfate kinase (EC 2.7.1.25). Genes: MET3 (EJ03DRAFT_323193, A0A6G1LML6)
  sulfate + ATP + H(+) = adenosine 5'-phosphosulfate + diphosphate [RHEA:18133]
  adenosine 5'-phosphosulfate + ATP = 3'-phosphoadenylyl sulfate + ADP + H(+) [RHEA:24152]

Pathway: sulfate assimilation (sulfur metabolism) in Teratosphaeria nubilosa.
